Glycolysis in Planococcus salinus

Class: Carbohydrate degradation. Proteins placed by automatic annotation (unreviewed entries).

Sub-pathway: D-glyceraldehyde 3-phosphate and glycerone phosphate from D-glucose
Step 2 of 4: glucose-6-phosphate isomerase (EC 5.3.1.9). Genes: pgi (EEX84_14925, A0A3M8P411)
  alpha-D-glucose 6-phosphate = beta-D-fructose 6-phosphate [RHEA:11816]
Step 3 of 4: 6-phosphofructokinase (EC 2.7.1.11). Genes: pfkA (EEX84_00400, A0A3M8PBY3)
  beta-D-fructose 6-phosphate + ATP = beta-D-fructose 1,6-bisphosphate + ADP + H(+) [RHEA:16109]
Step 4 of 4: fructose-bisphosphate aldolase (EC 4.1.2.13). Genes: fda (EEX84_11355, A0A3M8P5U4)
  beta-D-fructose 1,6-bisphosphate = D-glyceraldehyde 3-phosphate + dihydroxyacetone phosphate [RHEA:14729]

Sub-pathway: D-glyceraldehyde 3-phosphate from glycerone phosphate
Step 1 of 1: triose-phosphate isomerase (EC 5.3.1.1). Genes: tpiA (EEX84_09620, A0A3M8P6P3)
  D-glyceraldehyde 3-phosphate = dihydroxyacetone phosphate [RHEA:18585]

Sub-pathway: pyruvate from D-glyceraldehyde 3-phosphate
Step 2 of 5: phosphoglycerate kinase (EC 2.7.2.3). Genes: pgk (EEX84_09625, A0A3M8P6L3)
  (2R)-3-phosphoglycerate + ATP = (2R)-3-phospho-glyceroyl phosphate + ADP [RHEA:14801]
Step 3 of 5: phosphoglycerate mutase (2,3-diphosphoglycerate-dependent) (EC 5.4.2.11); phosphoglycerate mutase (2,3-diphosphoglycerate-independent) (EC 5.4.2.12). Genes: gpmI (EEX84_09615, A0A3M8P804)
  (2R)-2-phosphoglycerate = (2R)-3-phosphoglycerate [RHEA:15901]
Step 4 of 5: phosphopyruvate hydratase (EC 4.2.1.11). Genes: eno (EEX84_09610, A0A3M8P6L9)
  (2R)-2-phosphoglycerate = phosphoenolpyruvate + H2O [RHEA:10164]
Step 5 of 5: pyruvate kinase (EC 2.7.1.40). Genes: pyk (EEX84_00405, A0A3M8PB51)
  pyruvate + ATP = phosphoenolpyruvate + ADP + H(+) [RHEA:18157]

Not placed at a step:
Other members. Genes: EEX84_09145 (A0A3M8P7H2)
